Target: Hsp90ab1
Organism: Mus musculus (translated from human by orthology)
Identifier: P11499
Protein name: Heat shock protein HSP 90-beta

Regulation collected from pathway and interaction resources:
- Csnk2a1 (Casein kinase II subunit alpha) inhibits Hsp90ab1 [ELM, HINT, HPRD, PhosphoNetworks, PhosphoSite, SIGNOR, iPTMnet, phosphoELM; PMID 25995454, 35271311, 36279628, 15302935, 15822905, 16094384, 16565220, 16964243, 17081983, 18088087, 1956339, 2492519, 92065884, 15581363, 18591256, 29854279, 34359868]
- Csnk2a2 (Casein kinase II subunit alpha') acts on Hsp90ab1 [HPRD, PhosphoPoint, PhosphoSite, phosphoELM; PMID 15302935, 15822905, 16094384, 16565220, 17081983, 2492519, 92065884]
- Ahsa1 (Activator of 90 kDa heat shock protein ATPase homolog 1) activates Hsp90ab1 [HINT, IntAct, SIGNOR; PMID 20226818, 20618441, 30382094, 35271311, 16696853]
- Aurkb (Aurora kinase B) acts on Hsp90ab1 [HINT, HPRD, IntAct, Lit-BM-17, PhosphoSite, iPTMnet, phosphoELM; PMID 29568061, 32707033, 22939624, 23443559, 26186194]
- Map3k14 (Mitogen-activated protein kinase kinase kinase 14) acts on Hsp90ab1 [CancerCellMap, HINT, HPRD, IntAct, Lit-BM-17, NetPath, PhosphoPoint, SPIKE, Wang; PMID 14743216, 32707033, 22939624, 17145710]
- Stip1 (Stress-induced-phosphoprotein 1) inhibits Hsp90ab1 [DIP, HINT, IntAct, SIGNOR; PMID 21170051, 18285346, 35271311, 27353360]
- Tp53 (Cellular tumor antigen p53) inhibits Hsp90ab1 [HPRD, Lit-BM-17, SPIKE; PMID 11707401, 22939624, 23443559, 18431400]
- Chuk acts on Hsp90ab1 [CancerCellMap, HINT, HPRD, IntAct, NetPath, PhosphoPoint, SPIKE, Wang; PMID 14743216, 33961781, 17145710]
- Ikbkb acts on Hsp90ab1 [HPRD, Lit-BM-17, NetPath, PhosphoPoint, SPIKE, Wang; PMID 14743216, 25241761, 17145710]
- Ikbke (Inhibitor of nuclear factor kappa-B kinase subunit epsilon) acts on Hsp90ab1 [CancerCellMap, HINT, HPRD, Lit-BM-17, NetPath, PhosphoPoint, SPIKE, Wang; PMID 14743216, 22939624, 17145710]
- Tbk1 (Serine/threonine-protein kinase TBK1) acts on Hsp90ab1 [CancerCellMap, HINT, HPRD, Lit-BM-17, NetPath, PhosphoPoint, SPIKE, Wang; PMID 14743216, 22939624, 17145710]
- Akt1 (RAC-alpha serine/threonine-protein kinase) acts on Hsp90ab1 [HINT, HPRD, InnateDB, PhosphoPoint; PMID 10995457, 20650008]
- Csnk1e acts on Hsp90ab1 [Lit-BM-17, NetworKIN; PMID 17570479, 22939624]
- Map3k1 acts on Hsp90ab1 [NetPath, PhosphoPoint, SPIKE, Wang; PMID 14743216, 17145710]
- Map3k3 (Mitogen-activated protein kinase kinase kinase 3) acts on Hsp90ab1 [CancerCellMap, HPRD, NetPath, PhosphoPoint, SPIKE, Wang; PMID 14743216, 17145710]
- Map3k7 (Mitogen-activated protein kinase kinase kinase 7) acts on Hsp90ab1 [NetPath, PhosphoPoint, SPIKE, Wang; PMID 14743216, 17145710]
- Map3k8 (Mitogen-activated protein kinase kinase kinase 8) acts on Hsp90ab1 [IntAct, Lit-BM-17, PhosphoPoint; PMID 14743216, 22939624]
- Prkdc (DNA-dependent protein kinase catalytic subunit) acts on Hsp90ab1 [PhosphoPoint, SPIKE; PMID 16263121, 17145710]
- Atm (Serine-protein kinase ATM) acts on Hsp90ab1 [SPIKE; PMID 17525332]
- Atr acts on Hsp90ab1 [SPIKE; PMID 17478428]
- Csnk1a1 acts on Hsp90ab1 [HINT, PhosphoSite; PMID 32707033]
- Fnip1 (Folliculin-interacting protein 1) inhibits Hsp90ab1 [SIGNOR; PMID 27353360]
- Fnip2 inhibits Hsp90ab1 [SIGNOR; PMID 27353360]
- Pnck (Calcium/calmodulin-dependent protein kinase type 1B) acts on Hsp90ab1 [PhosphoSite, iPTMnet; PMID 30992362]
- Ripk3 (Receptor-interacting serine/threonine-protein kinase 3) acts on Hsp90ab1 [PhosphoPoint, SPIKE; PMID 14743216]
- Src (Proto-oncogene tyrosine-protein kinase Src) activates Hsp90ab1 [NCI-PID, PhosphoSite, SIGNOR, iPTMnet; PMID 17855507]
- Signalling regulators without a cited paper, each acts on Hsp90ab1: Gsk3b, Prkaca [PhosphoSite]; Plk3 [HPRD, PhosphoSite, iPTMnet]
- Signalling regulators without a cited paper, each inhibits Hsp90ab1: Pttg1 [Wang]
- Tp53 (Cellular tumor antigen p53) represses transcription of Hsp90ab1 [ARACNe-GTEx, ExTRI, RegNetwork, TFactS, TRED, TRRUST, DoRothEA confidence A; PMID 15052775, 15284248, 21478269]
- Foxp3 (Forkhead box protein P3) regulates transcription of Hsp90ab1 [HTRIdb; PMID 20554955]
- Klf4 (Krueppel-like factor 4) induces transcription of Hsp90ab1 [ExTRI, NTNU.Curated; PMID 19669938]
- Phosphorylation at Thr89 by Prkaca [PhosphoSite]; Pnck [PhosphoSite]
- Phosphorylation at Ser226 by Csnk2a1 [HPRD, KEA, PhosphoNetworks, PhosphoSite, SIGNOR, phosphoELM; PMID 16964243, 17081983, 18088087, 1956339, 2492519, 92065884, 18591256]; Csnk2a2 [HPRD, KEA, PhosphoSite, SIGNOR, phosphoELM; PMID 17081983, 2492519, 92065884, 18591256]
- Phosphorylation at Ser255 by Csnk2a1 [HPRD, KEA, PhosphoNetworks, PhosphoSite, SIGNOR, phosphoELM; PMID 15302935, 15822905, 16094384, 16565220, 16964243, 17081983, 18088087, 1956339, 2492519, 92065884, 18591256]; Csnk2a2 [HPRD, KEA, PhosphoSite, SIGNOR, phosphoELM; PMID 15302935, 15822905, 16094384, 16565220, 17081983, 2492519, 92065884, 18591256]; Tssk4 [PhosphoSite]; Aurkb [HPRD, PhosphoSite, phosphoELM]
- Phosphorylation at Tyr301 by Src [NCI-PID, PhosphoSite, SIGNOR; PMID 17855507]
- Phosphorylation at Ser452 by Aurkb [HPRD, PhosphoSite]
- Phosphorylation at Ser718 by Csnk2a1 [PhosphoNetworks, PhosphoSite]; Gsk3b [PhosphoSite]; Csnk1a1 [PhosphoSite]; Plk3 [HPRD, PhosphoSite]
- Binding partners, no direction known: Ago1 [HINT, IntAct; PMID 17932509, 33961781, 25036637]; Aip [DIP, HINT, IntAct, SPIKE; PMID 21170051, 19375531, 28634279, 36385050, 38135181]; Amhr2 [HINT, IntAct, Lit-BM-17; PMID 33961781, 22939624]; Blk [HINT, IntAct; PMID 32707033, 22939624]; Btk [HINT, IntAct, Lit-BM-17; PMID 33961781, 22939624]; Cdc37 [HINT, IntAct, Lit-BM-17, SPIKE; PMID 11036079, 26496610, 27339980, 33961781, 36055235, 36446791, 37069154, 22939624, 23428871, 24189400, 25036637, 17145710]; Cdc37l1 [HINT, IntAct, Lit-BM-17; PMID 33961781, 21988832, 25416956, 25036637]; Cdk10 [HINT, IntAct, Lit-BM-17; PMID 32707033, 22939624]; Cdk4 [HINT, IntAct, Lit-BM-17; PMID 27339980, 32707033, 33961781, 36279628, 22939624, 23455922, 26186194]; Cdk6 [HINT, IntAct, Lit-BM-17; PMID 33961781, 22939624]; Cdk7 [HINT, IntAct, Lit-BM-17; PMID 33961781, 22939624, 17643375, 26186194]; Cdk9 [HINT, IntAct, Lit-BM-17; PMID 32707033, 33961781, 22939624, 17643375, 23455922, 26186194]; Cdkn2b [HINT, HPRD; PMID 16582619, 17955473]; Cftr [HINT, SPIKE; PMID 17110338, 29924966, 17145710]; Chek1 [HINT, IntAct, Lit-BM-17, SPIKE; PMID 16330544, 22939624, 17145710, 18820127]; Chordc1 [HINT, HPRD, HuRI, IntAct, Lit-BM-17; PMID 26496610, 15642353, 23414517, 32296183, 25036637]; Cul3 [HINT, IntAct, Lit-BM-17; PMID 37207277, 22939624, 21145461]; Ddr2 [IntAct, Lit-BM-17; PMID 22939624]; Ddx24 [HPRD, SPIKE; PMID 16169070]; Egfr [HINT, IntAct, Lit-BM-17, SPIKE; PMID 15657067, 20029029, 24658140, 25402006, 22939624, 31980649, 12471035, 23956138, 24189400, 17145710]; Esr1 [HINT, HPRD; PMID 36279628, 11795466]; Fam162a [Lit-BM-17, SPIKE; PMID 16698020]; Fgfr3 [IntAct, Lit-BM-17; PMID 22939624, 21487019]; Fgr [IntAct, Lit-BM-17; PMID 22939624]; Fkbp4 [DIP, HINT, IntAct; PMID 21170051, 21730179, 15159550]; Fkbp5 [DIP, HINT, IntAct; PMID 21170051, 30382094, 35271311]; Flna [HINT, IntAct, Lit-BM-17, SPIKE; PMID 16263121, 26496610, 25241761, 17145710]; Flt4 [IntAct, Lit-BM-17; PMID 22939624]; Fyn [HINT, IntAct, Lit-BM-17; PMID 32707033, 22939624]; Gm42906 [HPRD, InnateDB; PMID 14697242]
- Binding partners, no direction known: Gnai2 [Lit-BM-17, SPIKE; PMID 16263121, 25241761, 17145710]; Grk6 [HINT, Lit-BM-17; PMID 32707033, 19996089, 22939624]; Gsk3a [HINT, IntAct, Lit-BM-17; PMID 30824926, 22939624]; Hck [HINT, IntAct; PMID 32707033, 22939624]; Hsp90aa1 [HINT, Wang; PMID 21360678, 26496610, 33961781, 35271311]; Hsp90ab1 [BioGRID, DIP, HINT, HPRD, IntAct, Lit-BM-17; PMID 39366960, 21183720, 7588731, 10543959, 27339980, 29382832, 30382094, 31141217, 36055235, 36385050, 36446791, 36657440, 36938943, 37069154, 38135181, 22939624]; Ikbkg [HINT, HPRD, InnateDB, IntAct, NetPath, SPIKE, Wang; PMID 14743216, 24618592, 26496610, 33961781, 17145710]; Insrr [HINT, IntAct; PMID 33961781, 22939624]; Itk [HINT, IntAct; PMID 32707033, 22939624]; Klhl38 [IntAct, Lit-BM-17; PMID 22939624, 25036637]; Lck [IntAct, Lit-BM-17; PMID 22939624]; Limk2 [HINT, IntAct, Lit-BM-17; PMID 32707033, 22939624]; Map2k5 [HINT, IntAct; PMID 32707033, 22939624]; Map4k1 [HINT, IntAct; PMID 32707033, 22939624]; Mapk4 [HINT, IntAct, Lit-BM-17; PMID 32707033, 22939624]; Mapk6 [SPIKE; PMID 20936779]; Mapt [IntAct, Lit-BM-17; PMID 24581495, 30382094]; Myh9 [HINT, SPIKE; PMID 16263121, 26496610, 17145710]; Nfkb1 [Lit-BM-17, SPIKE; PMID 25241761, 25609649, 14743216]; Nr2c2 [CancerCellMap, HPRD; PMID 14743216]; Ntrk1 [IntAct, Lit-BM-17; PMID 22939624, 25921289]; Pdik1l [HINT, IntAct; PMID 32707033, 33961781, 22939624]; Pink1 [HINT, Lit-BM-17; PMID 33961781, 18003639, 22939624]; Ppid [BioGRID, HINT, HPRD, SPIKE; PMID 15497503, 16650407]; Ppp5c [DIP, HINT, IntAct, Lit-BM-17; PMID 16531226, 21360678, 26496610, 27880917, 28330616, 35271311, 36446791, 37069154, 25036637]; Prkce [IntAct, Lit-BM-17; PMID 22939624, 20353823]; Prkx [HINT, IntAct, Lit-BM-17; PMID 32707033, 22939624]; Pskh1 [HINT, IntAct, Lit-BM-17; PMID 32707033, 22939624]; Raf1 [HINT, IntAct, Lit-BM-17, SPIKE; PMID 16330544, 32707033, 36055235, 36279628, 37045861, 37069154, 22939624, 17979178, 17145710]; Rpap3 [DIP, HINT; PMID 24794838, 35271311]
- Binding partners, no direction known: Rps6ka1 [IntAct, Lit-BM-17; PMID 22939624, 23455922]; Sgk2 [HINT, IntAct; PMID 32707033, 33961781, 22939624]; Stat1 [SPIKE; PMID 20936779]; Stk11 [HINT, IntAct, Lit-BM-17; PMID 32707033, 33961781, 22939624]; Stub1 [HINT, IntAct, Lit-BM-17; PMID 16293251, 20618441, 32401531, 36279628, 25036637]; Styk1 [HINT, IntAct; PMID 32707033, 22939624]; Tesk2 [HINT, IntAct, Lit-BM-17; PMID 32707033, 22939624]; Traf2 [Lit-BM-17, SPIKE; PMID 14743216, 25241761]; Tssk6 [HINT, HPRD, IntAct, Lit-BM-17, SPIKE; PMID 15870294, 32707033, 33961781, 22939624, 17145710]; Ttc4 [HINT, IntAct; PMID 18320024]; Unc45b [HINT, IntAct; PMID 33961781, 25036637]; Ywhab [DOMINO, HPRD, SPIKE; PMID 15324660]